TRNA-queuosine biosynthesis in Roseivirga seohaensis subsp. aquiponti

Class: tRNA modification. Proteins placed by automatic annotation (unreviewed entries).

Member: tRNA-guanosine(34) preQ1 transglycosylase (EC 2.4.2.29). Genes: tgt (OB69_05445, A0A0L8ANJ1)
  7-aminomethyl-7-carbaguanine + guanosine(34) in tRNA = 7-aminomethyl-7-carbaguanosine(34) in tRNA + guanine [RHEA:24104]
Member: S-adenosylmethionine:tRNA ribosyltransferase-isomerase (EC 2.4.99.17). Genes: queA (OB69_13250, A0A0L8AIF8), queA (OB69_09975, A0A0L8AK91)
  7-aminomethyl-7-carbaguanosine(34) in tRNA + S-adenosyl-L-methionine = epoxyqueuosine(34) in tRNA + adenine + L-methionine + 2 H(+) [RHEA:32155]
Member: epoxyqueuosine reductase (EC 1.17.99.6). Genes: queG (OB69_04650, A0A0L8AMZ7)
  epoxyqueuosine(34) in tRNA + AH2 = queuosine(34) in tRNA + A + H2O [RHEA:32159]
